UDP-alpha-D-glucuronate biosynthesis in Comamonas thiooxydans

Class: Nucleotide-sugar biosynthesis. Proteins placed by automatic annotation (unreviewed entries).

Sub-pathway: UDP-alpha-D-glucuronate from UDP-alpha-D-glucose
Step 1 of 1: UDP-glucose 6-dehydrogenase (EC 1.1.1.22). Genes: P608_05365 (A0A0E3C186)
  UDP-alpha-D-glucose + 2 NAD(+) + H2O = UDP-alpha-D-glucuronate + 2 NADH + 3 H(+) [RHEA:23596]
